Organism: Mus musculus (translated from human by orthology)
Evidence: text mining, prediction, high-throughput screens or automatic expansion of pathway diagrams; not curated as such by hand

Text-mined or predicted regulation:
- Transcription factors without a cited paper, each regulates transcription of [this gene product]: Cebpa, Ctcf, E2f4, Ets1, Fos, Foxa1, Foxp1, Gata2, Hnf4a, Mitf, Sox2, Spi1, Stat1, Tal1 [PAZAR, DoRothEA confidence D]; E2f1 [ENCODE-proximal]; Ep300 [ENCODE-distal]; Snapc4, Sox10, Znf639 [ReMap, DoRothEA confidence D]; Tfap2c [ENCODE-proximal, PAZAR, DoRothEA confidence D]

Target: Dag1
Identifier: Q62165
Protein name: Dystroglycan 1